# Protein modification > phosphorylation > protein kinase (Aurora)

Organism: Populus trichocarpa
Source: MapMan bin assignment (PLAZA 5.0)

Genes assigned to this bin (3):
- LOC7462284 (serine/threonine-protein kinase Aurora-2)
- LOC7463732 (serine/threonine-protein kinase Aurora-2)
- LOC7487236 (serine/threonine-protein kinase Aurora-3)

Identifier: 18.4.7
Parent bin: Protein modification > phosphorylation
